# Protein processing in endoplasmic reticulum - Epinephelus lanceolatus (giant grouper)
KEGG pathway ely04141
Organism: Epinephelus lanceolatus (giant grouper) (Eukaryotes > Animals > Fishes > other Teleostei)
The steps and any description are KEGG's general ones. This genome's genes are matched to them by orthology.
Class: Genetic Information Processing > Folding, sorting and degradation

The endoplasmic reticulum (ER) is a subcellular organelle where proteins are folded with the help of lumenal chaperones. Newly synthesized peptides enter the ER via the sec61 pore and are glycosylated. Correctly folded proteins are packaged into transport vesicles that shuttle them to the Golgi complex. Misfolded proteins are retained within the ER lumen in complex with molecular chaperones. Proteins that are terminally misfolded bind to BiP and are directed toward degradation through the proteasome in a process called ER-associated degradation (ERAD). Accumulation of misfolded proteins in the ER causes ER stress and activates a signaling pathway called the unfolded protein response (UPR). In certain severe situations, however, the protective mechanisms activated by the UPR are not sufficient to restore normal ER function and cells die by apoptosis.

Interactions and regulation (reference wiring, genes placed by orthology):
  sec13/sec31b/sec31a binds sec23b group (sec23b, sec23a, sec24c, sec24b, sec24d, 117253018 [SEC24], 117268437 [SEC24]) and sar1aa/sar1ab/sar1b.
  preb activates sar1aa/sar1ab/sar1b.
  ero1a/ero1b activates p4hb group (p4hb, pdia4, pdia6, txndc5).
  bcap31 binds the complex of ssr1 group (ssr1, ssr2, ssr4, 117256436 [SSR1]) + sec61a1a group (sec61a1a, sec61b, sec61g, 117257210 [SEC61A]).
  svip inhibits ubxn1 group (ubxn1, ubxn4, ubxn2a, ubxn6, nsfl1c) and nploc4.
  svip binds vcp/zgc:136908.
  ubxn1 group binds vcp/zgc:136908.
  nploc4 binds vcp/zgc:136908 and ufd1l.
  eif2ak3 activates eif2s1b by phosphorylation.
  eif2ak3 activates nfe2l2a/nfe2.
  eif2s1b activates atf4a/atf4b.
  atf4a/atf4b activates ddit3.
  ddit3 inhibits bcl2b/117264318 [BCL2].
  nfe2l2a/nfe2 activates ddit3.
  wfs1a/wfs1b inhibits atf6/atf6b.
  atf6/atf6b activates ddit3.
  ern2/ern1 activates traf2b/117252396 [TRAF2]/117270142 [TRAF2] and xbp1.
  traf2b/117252396 [TRAF2]/117270142 [TRAF2] activates map3k5/si:ch211-1i11.3.
  map3k5/si:ch211-1i11.3 activates map2k7.
  map2k7 activates mapk8b group (mapk8b, mapk8a, mapk9, mapk10).
  xbp1 activates ddit3.
  bcl2b/117264318 [BCL2] inhibits baxa group (baxa, 117256719 [BAX], 117260756 [BAX], 117267804 [BAX]).
  baxa group activates capn8/117255565 [CAPN2]/117255600 [CAPN2].

Genes:
  ost4 (117270959): dolichyl-diphosphooligosaccharide---protein glycosyltransferase subunit 4 [K00730]
  mogs (117254577): mannosyl-oligosaccharide glucosidase [K01228; EC 3.2.1.106]
  man1a2 (117251344): mannosyl-oligosaccharide alpha-1,2-mannosidase [K01230; EC 3.2.1.113]
  117266098: mannosyl-oligosaccharide alpha-1,2-mannosidase [K01230; EC 3.2.1.113]
  man1a1 (117270811): mannosyl-oligosaccharide alpha-1,2-mannosidase [K01230; EC 3.2.1.113]
  ngly1 (117262994): peptide-N4-(N-acetyl-beta-glucosaminyl)asparagine amidase [K01456; EC 3.5.1.52]
  117256719: apoptosis regulator BAX [K02159]
  117260756: apoptosis regulator BAX-like [K02159]
  117267804: apoptosis regulator BAX-like [K02159]
  baxa (117268476): BCL2 associated X, apoptosis regulator a [K02159]
  bcl2b (117262998): apoptosis regulator Bcl-2 [K02161]
  117264318: apoptosis regulator Bcl-2-like [K02161]
  skp1 (117262658): S-phase kinase-associated protein 1 [K03094]
  117252396: TNF receptor-associated factor 2-like isoform X1 [K03173; EC 2.3.2.27]
  traf2b (117269357): TNF receptor-associated factor 2 isoform X1 [K03173; EC 2.3.2.27]
  117270142: TNF receptor-associated factor 2-like [K03173; EC 2.3.2.27]
  eif2s1b (117270636): translation initiation factor 2 subunit 1 [K03237]
  hspa1b (117258435): heat shock 70 kDa protein 1B [K03283]
  hspa8b (117259693): heat shock protein family A (Hsp70) member 8b [K03283]
  hspa8 (117262817): heat shock cognate 71 kDa protein [K03283]
  117265744: heat shock cognate 71 kDa protein-like [K03283]
  117268241: heat shock 70 kDa protein 1-like [K03283]
  117268256: heat shock 70 kDa protein 1 [K03283]
  117268309: heat shock 70 kDa protein 1-like [K03283]
  144458658: heat shock 70 kDa protein 1 [K03283]
  117264677: cullin-1 [K03347]
  117255565: calpain-2 catalytic subunit-like [K03853; EC 3.4.22.53]
  117255600: calpain-2 catalytic subunit-like [K03853; EC 3.4.22.53]
  capn8 (117255876): calpain-2 catalytic subunit-like [K03853; EC 3.4.22.53]
  rbx1 (117268068): E3 ubiquitin-protein ligase RBX1 [K03868; EC 2.3.2.32]
  hsp90ab1 (117270635): heat shock protein HSP 90-beta [K04079]
  hsp90aa1.2 (117270738): heat shock protein 90, alpha (cytosolic), class A member 1, tandem duplicate 2 [K04079]
  hsp90aa1.1 (117270814): heat shock protein HSP 90-alpha 1 [K04079]
  atf4a (117255624): cyclic AMP-dependent transcription factor ATF-4 [K04374]
  atf4b (117269048): activating transcription factor 4b [K04374]
  si:ch211-1i11.3 (117266425): mitogen-activated protein kinase kinase kinase 5 [K04426; EC 2.7.11.25]
  map3k5 (117270726): mitogen-activated protein kinase kinase kinase 5 [K04426; EC 2.7.11.25]
  map2k7 (117255429): dual specificity mitogen-activated protein kinase kinase 7 isoform X1 [K04431; EC 2.7.12.2]
  mapk8b (117246944): LOW QUALITY PROTEIN: mitogen-activated protein kinase 8 [K04440; EC 2.7.11.24]
  mapk8a (117248336): mitogen-activated protein kinase 8 isoform X1 [K04440; EC 2.7.11.24]
  mapk9 (117260760): mitogen-activated protein kinase 9 isoform X1 [K04440; EC 2.7.11.24]
  mapk10 (117269589): mitogen-activated protein kinase 10 isoform X1 [K04440; EC 2.7.11.24]
  ddit3 (117256987): DNA damage-inducible transcript 3 protein [K04452]
  117264097: ubiquilin-4-like [K04523]
  ube2j2 (117257518): ubiquitin-conjugating enzyme E2 J2 [K04554; EC 2.3.2.23]
  ube2g2 (117248590): ubiquitin-conjugating enzyme E2 G2 [K04555; EC 2.3.2.23]
  prkn (117247857): parkin [K04556; EC 2.3.2.31]
  ssr4 (117258145): translocon-associated protein subunit delta [K04571]
  ganabb (117255317): mannosyl-oligosaccharide alpha-1,3-glucosidase [K05546; EC 3.2.1.207]
  nfe2l2a (117251533): nuclear factor erythroid 2-related factor 2a isoform X1 [K05638]
  nfe2 (117258125): transcription factor NF-E2 45 kDa subunit [K05638]
  ube2d1b (117247278): ubiquitin-conjugating enzyme E2 D [K06689; EC 2.3.2.23]
  117248766: ubiquitin-conjugating enzyme E2 D [K06689; EC 2.3.2.23]
  117249652: ubiquitin-conjugating enzyme E2 D2-like [K06689; EC 2.3.2.23]
  ube2d4 (117252810): ubiquitin-conjugating enzyme E2 D [K06689; EC 2.3.2.23]
  ube2d2 (117261087): ubiquitin-conjugating enzyme E2 D [K06689; EC 2.3.2.23]
  ube2d2l (117261277): ubiquitin-conjugating enzyme E2 D [K06689; EC 2.3.2.23]
  117267132: ubiquitin-conjugating enzyme E2 D [K06689; EC 2.3.2.23]
  117263646: dolichyl-diphosphooligosaccharide--protein glycosyltransferase subunit STT3B [K07151; EC 2.4.99.18]
  stt3a (117269513): dolichyl-diphosphooligosaccharide--protein glycosyltransferase subunit STT3A [K07151; EC 2.4.99.18]
  sec61g (117264564): protein transport protein SEC61 subunit gamma and related proteins [K07342]
  mbtps2 (117264297): S2P endopeptidase [K07765; EC 3.4.24.85]
  sar1aa (117246748): GTP-binding protein SAR1 [K07953; EC 3.6.5.-]
  sar1ab (117247858): GTP-binding protein SAR1 [K07953; EC 3.6.5.-]
  sar1b (117268528): GTP-binding protein SAR1 [K07953; EC 3.6.5.-]
  canx (117260791): calnexin [K08054]
  pdia3 (117262795): protein disulfide-isomerase A3 [K08056; EC 5.3.4.1]
  117263071: protein disulfide-isomerase A3-like [K08056; EC 5.3.4.1]
  117245771: protein kinase C substrate 80K-H [K08288]
  prkcsh (117267716): protein kinase C substrate 80K-H [K08288]
  mbtps1 (117262355): membrane-bound transcription factor site-1 protease [K08653; EC 3.4.21.112]
  ern2 (117255677): serine/threonine-protein kinase/endoribonuclease IRE1 [K08852; EC 2.7.11.1, 3.1.26.-]
  ern1 (117268900): serine/threonine-protein kinase/endoribonuclease IRE1 [K08852; EC 2.7.11.1, 3.1.26.-]
  eif2ak3 (117267120): eukaryotic translation initiation factor 2-alpha kinase 3 [K08860; EC 2.7.11.1]
  xbp1 (117253006): X-box-binding protein 1 [K09027]
  atf6b (117263546): cyclic AMP-dependent transcription factor ATF-6 beta [K09049]
  atf6 (117254309): cyclic AMP-dependent transcription factor ATF-6 alpha [K09054]
  sec61b (117266147): protein transport protein SEC61 subunit beta [K09481]
  hspa4l (117267561): heat shock protein 110kDa [K09485]
  hyou1 (117267252): hypoxia up-regulated 1 [K09486]
  hsp90b1 (117262185): heat shock protein 90kDa beta [K09487]
  hspa5 (117269592): endoplasmic reticulum chaperone BiP [K09490; EC 5.6.1.10]
  dnaja1 (117255454): DnaJ homolog subfamily A member 1 [K09502]
  dnaja2a (117257447): DnaJ homolog subfamily A member 2 [K09503]
  dnaja2b (117262131): DnaJ homolog subfamily A member 2 [K09503]
  dnajb1b (117254570): DnaJ homolog subfamily B member 1 [K09507]
  dnajb1a (117269003): DnaJ homolog subfamily B member 1 [K09507]
  dnajb2 (117251097): DnaJ homolog subfamily B member 2 [K09508]
  dnajb11 (117248957): DnaJ homolog subfamily B member 11 [K09517]
  dnajb12b (117246825): DnaJ homolog subfamily B member 12 [K09518]
  dnajb12a (117248381): DnaJ homolog subfamily B member 12 [K09518]
  dnajc1 (117271377): DnaJ homolog subfamily C member 1 [K09521]
  dnajc3b (117246272): DnaJ homolog subfamily C member 3 [K09523]
  dnajc3a (117251091): DnaJ homolog subfamily C member 3 [K09523]
  dnajc5ab (117258314): DnaJ homolog subfamily C member 5 [K09525]
  dnajc5aa (117258982): DnaJ homolog subfamily C member 5 [K09525]
  dnajc5gb (117267099): DnaJ homolog subfamily C member 5 [K09525]
  dnajc5ga (117270837): DnaJ homolog subfamily C member 5 [K09525]
  dnajc5b (117271399): DnaJ homolog subfamily C member 5 [K09525]
  dnajc10 (117247974): DnaJ homolog subfamily C member 10 [K09530; EC 1.8.4.-]
  sec63 (117270741): translocation protein SEC63 [K09540]
  cryaa (117250140): crystallin, alpha A [K09541]
  117246238: alpha-crystallin A chain-like [K09542]
  hspb6 (117266185): heat shock protein beta-6 isoform X1 [K09542]
  bag1 (117272271): BCL2-associated athanogene 1 [K09555]
  bag2 (117248060): BCL2-associated athanogene 2 [K09556]
  stub1 (117247723): STIP1 homology and U-box containing protein 1 [K09561; EC 2.3.2.27]
  117268735: STIP1 homology and U-box containing protein 1 [K09561; EC 2.3.2.27]
  hspbp1 (117268779): hsp70-interacting protein [K09562]
  p4hb (117255387): protein disulfide-isomerase [K09580; EC 5.3.4.1]
  pdia4 (117264692): protein disulfide-isomerase A4 [K09582; EC 5.3.4.1]
  pdia6 (117271251): protein disulfide-isomerase A6 [K09584; EC 5.3.4.1]
  lman1 (117269995): lectin, mannose-binding 1 [K10080]
  lman2 (117260785): lectin, mannose-binding 2 [K10082]
  edem1 (117257007): ER degradation enhancer, mannosidase alpha-like 1 [K10084]
  edem2 (117258535): ER degradation enhancer, mannosidase alpha-like 2 [K10085]
  edem3 (117254030): ER degradation enhancer, mannosidase alpha-like 3 [K10086]
  117269810: ER degradation enhancer, mannosidase alpha-like 3 [K10086]
  os9 (117257022): protein OS-9 [K10088]
  fbxo2 (117256669): F-box protein 2 [K10099]
  ube2j1 (117270581): ubiquitin-conjugating enzyme E2 J1 [K10578; EC 2.3.2.23]
  ube4b (117258258): ubiquitin conjugation factor E4 B [K10597; EC 2.3.2.27]
  syvn1 (117260519): E3 ubiquitin-protein ligase synoviolin [K10601; EC 2.3.2.27]
  117256599: E3 ubiquitin-protein ligase AMFR-like [K10636; EC 2.3.2.36]
  117262907: E3 ubiquitin-protein ligase AMFR-like [K10636; EC 2.3.2.36]
  rnf5 (117263786): E3 ubiquitin-protein ligase RNF5/185 [K10666; EC 2.3.2.27]
  rnf185 (117269940): E3 ubiquitin-protein ligase RNF5/185 [K10666; EC 2.3.2.27]
  rad23ab (117253720): UV excision repair protein RAD23 [K10839]
  rad23aa (117269087): UV excision repair protein RAD23 [K10839]
  rad23b (117270107): UV excision repair protein RAD23 [K10839]
  ero1a (117262925): ERO1-like protein alpha [K10950; EC 1.8.4.-]
  117257210: protein transport protein SEC61 subunit alpha [K10956]
  sec61a1a (117257297): protein transport protein SEC61 subunit alpha [K10956]
  ero1b (117255505): ERO1-like protein beta [K10976; EC 1.8.4.-]
  derl1 (117265726): Derlin-1 [K11519]
  uggt2 (117251090): UDP-glucose:glycoprotein glucosyltransferase [K11718; EC 2.4.1.-]
  uggt1 (117267119): UDP-glucose:glycoprotein glucosyltransferase [K11718; EC 2.4.1.-]
  atxn3 (117267246): ataxin-3 [K11863; EC 3.4.22.-]
  sec62 (117272313): translocation protein SEC62 [K12275]
  rpn1 (117257507): dolichyl-diphosphooligosaccharide---protein glycosyltransferase subunit 1 (ribophorin I) [K12666]
  rpn2 (117257464): dolichyl-diphosphooligosaccharide---protein glycosyltransferase subunit 2 (ribophorin II) [K12667]
  dad1 (117271717): dolichyl-diphosphooligosaccharide---protein glycosyltransferase subunit DAD1/OST2 [K12668]
  ddost (117257748): dolichyl-diphosphooligosaccharide---protein glycosyltransferase subunit DDOST/WBP1 [K12670]
  117256436: translocon-associated protein subunit alpha [K13249]
  ssr1 (117264695): translocon-associated protein subunit alpha [K13249]
  ssr2 (117267930): translocon-associated protein subunit beta [K13250]
  vcp (117252412): transitional endoplasmic reticulum ATPase [K13525]
  zgc:136908 (117255818): transitional endoplasmic reticulum ATPase [K13525]
  yod1 (117256409): ubiquitin thioesterase OTU1 [K13719; EC 3.1.2.-]
  txndc5 (117264855): thioredoxin domain-containing protein 5 [K13984; EC 5.3.4.1]
  derl2 (117269507): Derlin-2/3 [K13989]
  ckap4 (117249031): cytoskeleton-associated protein 4 [K13999]
  rrbp1a (117248476): ribosome-binding protein 1 [K14000]
  rrbp1b (117256068): ribosome-binding protein 1 [K14000]
  sil1 (117260672): nucleotide exchange factor SIL1 [K14001]
  preb (117264698): prolactin regulatory element-binding protein [K14003]
  sec13 (117256688): protein SEC13 homolog [K14004]
  sec31b (117247300): protein transport protein SEC31 [K14005]
  sec31a (117269766): protein transport protein SEC31 [K14005]
  sec23b (117255838): protein transport protein SEC23 [K14006]
  sec23a (117267071): protein transport protein SEC23 [K14006]
  sec24c (117247223): protein transport protein SEC24 [K14007]
  117253018: protein transport protein SEC24 [K14007]
  sec24b (117261222): protein transport protein SEC24 [K14007]
  117268437: protein transport protein SEC24 [K14007]
  sec24d (117272720): protein transport protein SEC24 [K14007]
  erlec1 (117247889): endoplasmic reticulum lectin 1 [K14008]
  bcap31 (117257709): B-cell receptor-associated protein 31 [K14009]
  117258464: translocating chain-associated membrane protein 1 [K14010]
  tram1 (117265061): translocating chain-associated membrane protein 1 [K14010]
  ubxn6 (117254269): UBX domain-containing protein 6 [K14011]
  nsfl1c (117258937): UBX domain-containing protein 1 [K14012]
  svip (117261812): small VCP/p97-interacting protein [K14014]
  nploc4 (117247133): nuclear protein localization protein 4 [K14015]
  ufd1l (117252367): ubiquitin fusion degradation protein 1 [K14016]
  plaa (117272697): phospholipase A-2-activating protein [K14018]
  wfs1a (117255541): wolfamin [K14020]
  wfs1b (117261332): wolfamin [K14020]
  selenos (117251152): selenoprotein S [K14025]
  117270830: SEL1 protein [K14026]
  herpud1 (117262523): homocysteine-responsive endoplasmic reticulum-resident ubiquitin-like domain member 1 protein [K14027]
  tusc3 (117254585): dolichyl-diphosphooligosaccharide--protein glycosyltransferase subunit TUSC3 [K19478]
  magt1 (117261215): dolichyl-diphosphooligosaccharide--protein glycosyltransferase subunit MAGT1 [K19478]
  man1b1b (117251930): endoplasmic reticulum Man9GlcNAc2 1,2-alpha-mannosidase [K23741; EC 3.2.1.209]
  man1b1a (117270132): endoplasmic reticulum Man9GlcNAc2 1,2-alpha-mannosidase [K23741; EC 3.2.1.209]
  ubxn1 (117245848): UBX domain-containing protein 1/4 [K24348]
  ubxn4 (117250138): UBX domain-containing protein 1/4 [K24348]
  ubxn2a (117270287): UBX domain-containing protein 2A [K24349]
  ostc (117272730): oligosaccharyltransferase complex subunit OSTC [K26501]
  tmem258 (117261742): transmembrane protein 258 [K26502]
  krtcap2 (117265789): dolichyl-diphosphooligosaccharide--protein glycosyltransferase subunit KCP2 [K28202]
